# Thiamine metabolism - Candidatus Thiocaldithrix dubininis
KEGG pathway tdu00730
Organism: Candidatus Thiocaldithrix dubininis (Prokaryotes > Bacteria > other Gammaproteobacteria > Thiocaldithrix)
Derived from the reference map by orthology, which does not show that the pathway is active here.
Class: Metabolism > Metabolism of cofactors and vitamins

## Thiamine biosynthesis, prokaryotes, AIR (+ DXP/glycine) => TMP/TPP (module M00895, partly present)
Step 1: Sulfur-carrier protein => Adenylyl-[sulfur-carrier protein]. Reaction R07459. No gene is listed for this step.
Step 2: Adenylyl-[sulfur-carrier protein] => Thiocarboxy-[sulfur-carrier protein]. Reaction R07461. No gene is listed for this step.
Step 3: New starting compound: Glycine => Iminoglycine. Glycine + Oxygen <=> Iminoglycine + Hydrogen peroxide (R07463, EC 1.4.3.19). Catalysed by glycine oxidase: thiO (QJT80_14570).
Step 4: 1-Deoxy-D-xylulose 5-phosphate + Iminoglycine + Thiocarboxy-[sulfur-carrier protein] => 2-[(2R,5Z)-2-Carboxy-4-methylthiazol-5(2H)-ylidene]ethyl phosphate. 1-Deoxy-D-xylulose 5-phosphate + Iminoglycine + Thiocarboxy-[sulfur-carrier protein] <=> 2-[(2R,5Z)-2-Carboxy-4-methylthiazol-5(2H)-ylidene]ethyl phosphate + Sulfur-carrier protein + 2 H2O (R10247, EC 2.8.1.10). Catalysed by thiazole synthase: QJT80_15040.
Step 5: 2-[(2R,5Z)-2-Carboxy-4-methylthiazol-5(2H)-ylidene]ethyl phosphate => 2-(2-Carboxy-4-methylthiazol-5-yl)ethyl phosphate. Reaction R09977. No gene is listed for this step.
Step 6: New starting compound: Aminoimidazole ribotide => 4-Amino-2-methyl-5-(phosphooxymethyl)pyrimidine. Aminoimidazole ribotide + S-Adenosyl-L-methionine <=> 4-Amino-2-methyl-5-(phosphooxymethyl)pyrimidine + 5'-Deoxyadenosine + L-Methionine + Formate + CO (R03472, EC 4.1.99.17). Catalysed by phosphomethylpyrimidine synthase: thiC (QJT80_01550).
Step 7: 4-Amino-2-methyl-5-(phosphooxymethyl)pyrimidine => 4-Amino-5-hydroxymethyl-2-methylpyrimidine diphosphate. ATP + 4-Amino-2-methyl-5-(phosphooxymethyl)pyrimidine <=> ADP + 4-Amino-5-hydroxymethyl-2-methylpyrimidine diphosphate (R04509, EC 2.7.4.7). Catalysed by hydroxymethylpyrimidine/phosphomethylpyrimidine kinase: QJT80_14280.
Step 8: 4-Amino-5-hydroxymethyl-2-methylpyrimidine diphosphate + 2-(2-Carboxy-4-methylthiazol-5-yl)ethyl phosphate => Thiamin monophosphate. 4-Amino-5-hydroxymethyl-2-methylpyrimidine diphosphate + 2-(2-Carboxy-4-methylthiazol-5-yl)ethyl phosphate <=> Thiamin monophosphate + Diphosphate + CO2 (R10712, EC 2.5.1.3). Catalysed by thiamine-phosphate pyrophosphorylase: thiE (QJT80_14275).
Step 9: Thiamin monophosphate => Thiamin diphosphate. ATP + Thiamin monophosphate <=> ADP + Thiamin diphosphate (R00617, EC 2.7.4.16). Catalysed by thiamine-monophosphate kinase: thiL (QJT80_06455).

## Thiamine salvage pathway, HMP/HET => TMP (module M00899, partly present)
Step 1: 5-(2-Hydroxyethyl)-4-methylthiazole => 4-Methyl-5-(2-phosphooxyethyl)thiazole. Reaction R04448. No gene is listed for this step.
Step 2: New starting compound: 4-Amino-5-hydroxymethyl-2-methylpyrimidine => 4-Amino-2-methyl-5-(phosphooxymethyl)pyrimidine. ATP + 4-Amino-5-hydroxymethyl-2-methylpyrimidine <=> ADP + 4-Amino-2-methyl-5-(phosphooxymethyl)pyrimidine (R03471, EC 2.7.1.49). Catalysed by hydroxymethylpyrimidine/phosphomethylpyrimidine kinase: QJT80_14280.
Step 3: 4-Amino-2-methyl-5-(phosphooxymethyl)pyrimidine => 4-Amino-5-hydroxymethyl-2-methylpyrimidine diphosphate. Reaction R04509 (QJT80_14280), as in step 7 of module M00895.
Step 4: 4-Amino-5-hydroxymethyl-2-methylpyrimidine diphosphate + 4-Methyl-5-(2-phosphooxyethyl)thiazole => Thiamin monophosphate. 4-Amino-5-hydroxymethyl-2-methylpyrimidine diphosphate + 4-Methyl-5-(2-phosphooxyethyl)thiazole <=> Diphosphate + Thiamin monophosphate (R03223, EC 2.5.1.3). Catalysed by thiamine-phosphate pyrophosphorylase: thiE.

## Further reactions
  Thiamin monophosphate => Thiamine. Thiamin monophosphate + H2O <=> Thiamine + Orthophosphate (R02135, EC 3.1.3.100). Catalysed by ribosome biogenesis GTPase / thiamine phosphate phosphatase: rsgA (QJT80_14310).
  Thiamin diphosphate => Thiamin monophosphate. Thiamin diphosphate + H2O <=> Thiamin monophosphate + Orthophosphate (R00615, EC 3.6.1.-). Catalysed by ribosome biogenesis GTPase / thiamine phosphate phosphatase: rsgA.
  Thiamin diphosphate => Thiamin triphosphate. Thiamin diphosphate + ADP <=> Thiamin triphosphate + AMP (R11319, EC 2.7.4.3). Catalysed by adenylate kinase: adk (QJT80_13075).
  D-Glyceraldehyde 3-phosphate + Pyruvate => 1-Deoxy-D-xylulose 5-phosphate. Pyruvate + D-Glyceraldehyde 3-phosphate <=> 1-Deoxy-D-xylulose 5-phosphate + CO2 (R05636, EC 2.2.1.7). Catalysed by 1-deoxy-D-xylulose-5-phosphate synthase: dxs (QJT80_02670).
  [Enzyme]-cysteine + L-Cysteine => [Enzyme]-S-sulfanylcysteine. [Enzyme]-cysteine + L-Cysteine <=> [Enzyme]-S-sulfanylcysteine + L-Alanine (R07460, EC 2.8.1.7). Catalysed by cysteine desulfurase: QJT80_09790.
